A KEGG organism pathway
Organism: Chryseobacterium arthrosphaerae (Prokaryotes > Bacteria > Bacteroidota > Chryseobacterium)
Projected from a reference pathway through KEGG orthologs, so not all of it need apply to this organism.

Reactions:
- Taurine => 5-L-Glutamyl-taurine. (5-L-Glutamyl)-peptide + Taurine <=> Peptide + 5-L-Glutamyl-taurine (R01687, EC 2.3.2.2). Catalysed by gamma-glutamyltranspeptidase / glutathione hydrolase: ggt (EGY05_05305).
- L-Alanine <=> Pyruvate. L-Alanine + NAD+ + H2O <=> Pyruvate + Ammonia + NADH + H+ (R00396, EC 1.4.1.1). Catalysed by alanine dehydrogenase: EGY05_04275.

This pathway is Taurine and hypotaurine metabolism - Chryseobacterium arthrosphaerae.
KEGG pathway carh00430
Class: Metabolism > Metabolism of other amino acids
